Butanoate metabolism in Marinospirillum insulare DSM 21763
Subsystem of EMBL GEMs Marinospirillum insulare DSM 21763, a genome-scale metabolic model of Marinospirillum insulare DSM 21763. It holds 3 reactions and 2 genes.
The model file names no subsystems; reactions are grouped by the subsystem or pathway that their identifiers have in BiGG, VMH, KEGG or MetaCyc, so a group may be only a fragment of its pathway.

- ATP + Butyrate (n-C4:0) -> ADP + Butanoyl phosphate in the cytosol. Butyrate kinase (EC 2.7.2.7), no gene assigned.
- Butanoyl-CoA + Phosphate <-> Coenzyme A + Butanoyl phosphate in the cytosol. Phosphate butyryltransferase (EC 2.3.1.19), encoded by WP_051610156.1.
- CO2 + H2O <-> H+ + Bicarbonate in the cytosol. HCO3 equilibration reaction (EC 4.2.1.1), encoded by WP_027851938.1 (can also be spontaneous).

Genes: WP_027851938.1, WP_051610156.1